A KEGG organism pathway
Organism: Enterobacter intestinihominis (Prokaryotes > Bacteria > Enterobacteria > Enterobacter)
Derived from the reference map by orthology, which does not show that the pathway is active here.
Only part of this genome's gene assignments is listed here.

Reactions
- di-trans,poly-cis-Undecaprenyl diphosphate => di-trans,poly-cis-Undecaprenyl phosphate. di-trans,poly-cis-Undecaprenyl diphosphate + H2O <=> di-trans,poly-cis-Undecaprenyl phosphate + Orthophosphate (R05627, EC 3.6.1.27). Catalysed by undecaprenyl-diphosphatase: bacA (ACN6BD_19240); undecaprenyl-diphosphatase: ybjG (ACN6BD_07000).
- UDP-N-acetyl-D-glucosamine + di-trans,poly-cis-Undecaprenyl phosphate => N-Acetyl-alpha-D-glucosaminyl-diphospho-ditrans,octacis-undecaprenol. UDP-N-acetyl-D-glucosamine + di-trans,poly-cis-Undecaprenyl phosphate <=> N-Acetyl-alpha-D-glucosaminyl-diphospho-ditrans,octacis-undecaprenol + UMP (R12859, EC 2.7.8.33). Catalysed by UDP-GlcNAc:undecaprenyl-phosphate/decaprenyl-phosphate GlcNAc-1-phosphate transferase: wecA (ACN6BD_00780).

Name of this pathway: Teichoic acid biosynthesis - Enterobacter intestinihominis
KEGG pathway eit00552
Class: Metabolism > Glycan biosynthesis and metabolism

Teichoic acids (TAs) are a class of cell surface glycopolymers found in the cell wall of Gram-positive bacteria. They are anionic polymers consisting of glycerol phosphate (GroP) or ribitol phosphate (RboP) repeat units linked by phosphodiester bonds. There are two types of teichoic acids: wall teichoic acid (WTA), which is attached to peptidoglycan by a disaccharide linkage unit, and lipoteichoic acid (LTA), which is attached to the plasma membrane by the Glc-DAG anchor. The repat units of both WTA and LTA may further be modified by glycosyl residues and/or D-alanine esters, generating structural variations.
